Organism: Elaeis guineensis
Source: MapMan bin assignment (PLAZA 5.0)

Genes assigned to this bin (2):
- p5.00_sc00035_p0045
- p5.00_sc00049_p0024

MapMan bin: Protein homeostasis > ubiquitin-proteasome system > ubiquitin-fold protein conjugation > Cullin-based ubiquitylation complexes > CUL3-BTB E3 ubiquitin ligase complexes > scaffold component CUL3
Identifier: 19.2.2.8.2.1
Parent bin: Protein homeostasis > ubiquitin-proteasome system > ubiquitin-fold protein conjugation > Cullin-based ubiquitylation complexes > CUL3-BTB E3 ubiquitin ligase complexes
